Mediterraneibacter gnavus JCM6515

Carbohydrate-active enzymes of this genome, by CAZy family (locus or protein name [GenBank protein]).
Taxonomy ID: 33038
Lineage: cellular organisms; Bacteria; Bacillati; Bacillota; Clostridia; Lachnospirales; Lachnospiraceae; Mediterraneibacter
Glycoside Hydrolases (GH) in 129 proteins; GlycosylTransferases (GT) in 72 proteins; Polysaccharide Lyases (PL) in 4 proteins; Carbohydrate Esterases (CE) in 10 proteins; Carbohydrate-Binding Modules (CBM) in 34 proteins

GH1
  ORL61_09090 [UZT23300.1]
  ORL61_02430 [UZT25453.1]
  ORL61_17540 [UZT24891.1]
  ORL52_02445 [UZT21966.1]
  ORL52_09145 [UZT19809.1]
  ORL52_17630 [UZT21399.1]
GH2
  ORL61_06740 [UZT26254.1]
  ORL52_06475 [UZT23172.1]
  ORL61_02585 [UZT25481.1]
  ORL61_13245 [UZT24082.1]
  ORL61_09440 [UZT23364.1]
  ORL61_06445 [UZT26656.1]
  ORL52_06770 [UZT22772.1]
  ORL52_09490 [UZT19873.1]
  ORL52_15315 [UZT20967.1]
  ORL52_02600 [UZT21995.1]
GH3
  ORL61_06755 [UZT26257.1]
  ORL61_09160 [UZT23313.1]
  ORL61_00760 [UZT25136.1]
  ORL61_11695 [UZT23785.1]
  ORL61_11710 [UZT23788.1]
  ORL52_11780 [UZT20299.1]
  ORL52_06785 [UZT22775.1]
  ORL52_11765 [UZT20296.1]
  ORL52_09215 [UZT19822.1]
  ORL52_00765 [UZT21645.1]
GH13
  ORL61_07750 [UZT26438.1]
  ORL61_03145 [UZT25588.1]
  ORL52_07800 [UZT22960.1]
  ORL52_03160 [UZT22102.1]
GH18
  ORL61_05880 [UZT26110.1]
  ORL52_05910 [UZT22629.1]
GH23
  ORL61_04090 [UZT25766.1]
  ORL61_16085 [UZT24619.1]
  ORL61_12390 [UZT23918.1]
  ORL61_14140 [UZT24251.1]
  ORL61_01870 [UZT25347.1]
  ORL52_04110 [UZT22282.1]
  ORL52_12460 [UZT20429.1]
  ORL52_01885 [UZT21860.1]
  ORL52_16170 [UZT21129.1]
  ORL52_14415 [UZT20799.1]
GH25
  ORL61_15445 [UZT24494.1]
  ORL52_13105 [UZT20555.1]
GH25+CBM50
  ORL61_05575 [UZT26052.1]
  ORL52_05605 [UZT22570.1]
GH28
  ORL61_15325 (fragment) [UZT24470.1]
  ORL61_15330 [UZT24471.1]
  ORL52_13225 (fragment) [UZT20579.1]
  ORL52_13220 [UZT20578.1]
GH29
  ORL61_00555 [UZT25096.1]
  ORL61_17070 [UZT24798.1]
  ORL52_17160 [UZT21307.1]
  ORL52_00560 [UZT21605.1]
GH31
  ORL61_04980 [UZT25937.1]
  ORL61_09635 [UZT23402.1]
  ORL61_09615 [UZT23398.1]
  ORL52_09670 [UZT19908.1]
  ORL52_09690 [UZT19912.1]
  ORL52_05005 [UZT22455.1]
GH32
  ORL61_10780 [UZT23616.1]
  ORL61_01380 [UZT25253.1]
  ORL61_09150 [UZT23311.1]
  ORL52_01390 [UZT21764.1]
  ORL52_10850 [UZT20127.1]
  ORL52_09205 [UZT19820.1]
GH36
  ORL61_11860 [UZT23816.1]
  ORL61_11865 [UZT23817.1]
  ORL52_11930 [UZT20327.1]
  ORL52_11935 [UZT20328.1]
GH42
  ORL61_09145 [UZT23310.1]
  ORL52_09200 [UZT19819.1]
GH73
  ORL61_08100 [UZT26499.1]
  ORL52_08155 [UZT23022.1]
GH73+CBM50
  ORL61_05005 [UZT25942.1]
  ORL52_05025 [UZT22459.1]
GH77
  ORL61_03155 (MalQ) [UZT25590.1]
  ORL52_03170 (MalQ) [UZT22104.1]
GH78
  ORL61_06745 [UZT26255.1]
  ORL52_06775 [UZT22773.1]
GH88
  ORL61_09395 [UZT23355.1]
  ORL52_09445 [UZT19864.1]
GH95
  ORL61_09840 [UZT23441.1]
  ORL61_04990 [UZT25939.1]
  ORL61_09095 [UZT23301.1]
  ORL52_05010 [UZT22456.1]
  ORL52_09895 [UZT19950.1]
  ORL52_09150 [UZT19810.1]
GH98
  ORL61_05000 [UZT25941.1]
  ORL52_05020 [UZT22458.1]
GH105
  ORL61_09595 [UZT23394.1]
  ORL61_03070 [UZT25574.1]
  ORL52_03085 [UZT22088.1]
  ORL52_09650 [UZT19904.1]
GH112
  ORL61_01420 (GnpA) [UZT25261.1]
  ORL52_01430 (GnpA) [UZT21772.1]
GH113
  ORL61_07195 [UZT26339.1]
  ORL52_07230 [UZT22857.1]
GH133
  ORL61_03165 [UZT25592.1]
  ORL52_03180 [UZT22106.1]
GH140
  ORL61_03035 [UZT25567.1]
  ORL52_03050 [UZT22081.1]
GH151
  ORL61_04940 [UZT25929.1]
  ORL52_04965 [UZT22447.1]
GH172
  ORL61_03710 [UZT25694.1]
  ORL52_03725 [UZT22208.1]
GH190
  ORL61_11800 [UZT23805.1]
GHnc
  ORL61_12220 [UZT23884.1]
  ORL61_12740 [UZT23986.1]
  ORL61_09910 [UZT23453.1]
  ORL52_09965 [UZT19962.1]
  ORL52_12290 [UZT20395.1]
  ORL52_15820 [UZT21063.1]
GT2
  ORL61_15955 [UZT24593.1]
  ORL52_07845 [UZT22962.1]
  ORL61_15910 [UZT24584.1]
  ORL61_06575 [UZT26223.1]
  ORL61_07795 [UZT26440.1]
  ORL61_15950 [UZT24592.1]
  ORL61_15970 [UZT24596.1]
  ORL61_12285 [UZT23897.1]
  ORL61_12305 [UZT23901.1]
  ORL61_12215 [UZT23883.1]
  ORL52_12590 [UZT20455.1]
  ORL52_12635 [UZT20464.1]
  ORL52_12575 [UZT20452.1]
  ORL52_12355 [UZT20408.1]
  ORL52_06605 [UZT22741.1]
  ORL52_12285 [UZT20394.1]
  ORL52_12595 [UZT20456.1]
  ORL52_12375 [UZT20412.1]
GT2+GT2
  ORL61_12255 [UZT23891.1]
  ORL52_12325 [UZT20402.1]
GT4
  ORL61_07155 [UZT26331.1]
  ORL61_12280 [UZT23896.1]
  ORL61_06600 [UZT26228.1]
  ORL61_06570 [UZT26222.1]
  ORL61_15975 [UZT24597.1]
  ORL61_15960 [UZT24594.1]
  ORL52_07190 [UZT22849.1]
  ORL61_06580 [UZT26224.1]
  ORL61_06590 [UZT26226.1]
  ORL61_06625 [UZT26233.1]
  ORL61_15925 [UZT24587.1]
  ORL52_06620 [UZT22744.1]
  ORL52_06600 [UZT22740.1]
  ORL52_06655 [UZT22751.1]
  ORL52_12570 [UZT20451.1]
  ORL52_12350 [UZT20407.1]
  ORL52_06630 [UZT22746.1]
  ORL52_06610 [UZT22742.1]
  ORL52_12585 [UZT20454.1]
  ORL52_12620 [UZT20461.1]
GT5
  ORL61_16840 (GlgA) [UZT24754.1]
  ORL52_16930 (GlgA) [UZT21263.1]
GT26
  ORL61_15930 [UZT24588.1]
  ORL52_12615 [UZT20460.1]
GT28
  ORL61_00595 [UZT25104.1]
  ORL61_05755 [UZT26087.1]
  ORL52_05785 [UZT22605.1]
  ORL52_00600 [UZT21613.1]
GT32
  ORL61_15915 [UZT24585.1]
  ORL52_12630 [UZT20463.1]
GT35
  ORL61_03160 [UZT25591.1]
  ORL61_05935 [UZT26121.1]
  ORL52_03175 [UZT22105.1]
  ORL52_05965 [UZT22639.1]
GT51
  ORL61_14760 [UZT24365.1]
  ORL61_11920 [UZT23827.1]
  ORL52_13790 [UZT20683.1]
  ORL52_11990 [UZT20338.1]
GT119
  ORL61_17835 [UZT24945.1]
  ORL61_17885 [UZT24955.1]
  ORL61_12995 [UZT24035.1]
  ORL61_16385 [UZT24674.1]
  ORL52_16470 [UZT21184.1]
  ORL52_17975 [UZT21463.1]
  ORL52_17925 [UZT21453.1]
  ORL52_15565 [UZT21014.1]
GT121
  ORL52_12580 [UZT20453.1]
  ORL61_15965 [UZT24595.1]
GT125
  ORL52_12605 [UZT20458.1]
  ORL61_15940 [UZT24590.1]
GTnc
  ORL61_02110 [UZT25393.1]
  ORL52_02125 [UZT21906.1]
PL11+CE12
  ORL61_03075 [UZT25575.1]
  ORL52_03090 [UZT22089.1]
PL12
  ORL61_09415 [UZT23359.1]
  ORL52_09465 [UZT19868.1]
CE4
  ORL61_11735 [UZT23793.1]
  ORL61_15195 [UZT24445.1]
  ORL52_13355 [UZT20603.1]
  ORL52_11805 [UZT20304.1]
CE9
  ORL61_11515 (NagA) [UZT23753.1]
  ORL52_11585 (NagA) [UZT20264.1]
CEnc
  ORL61_02695 [UZT25502.1]
  ORL52_02710 [UZT22016.1]
CBM13
  ORL61_05065 [UZT25954.1]
  ORL52_05085 [UZT22471.1]
CBM32
  ORL61_18035 [UZT24980.1]
  ORL52_07935 [UZT22980.1]
  ORL61_00950 [UZT25174.1]
  ORL61_07885 [UZT26458.1]
  ORL52_18125 [UZT21488.1]
  ORL52_00955 [UZT21683.1]
CBM34+GH13
  ORL61_03150 [UZT25589.1]
  ORL61_00725 [UZT25129.1]
  ORL61_05170 [UZT25972.1]
  ORL52_05190 [UZT22489.1]
  ORL52_03165 [UZT22103.1]
  ORL52_00730 [UZT21638.1]
CBM40+GH33
  ORL61_02990 [UZT25560.1]
  ORL52_03005 [UZT22074.1]
CBM48+GH13
  ORL61_03170 (PulA) [UZT25593.1]
  ORL61_06725 (GlgB) [UZT26251.1]
  ORL61_17630 [UZT24908.1]
  ORL52_06755 (GlgB) [UZT22769.1]
  ORL52_03185 (PulA) [UZT22107.1]
  ORL52_17720 [UZT21417.1]
CBM50
  ORL61_12900 [UZT24016.1]
  ORL61_04595 [UZT25865.1]
  ORL61_05100 [UZT25959.1]
  ORL52_05120 [UZT22476.1]
  ORL52_15660 [UZT21033.1]
  ORL52_04620 [UZT22383.1]
CBM50+GH18
  ORL61_00295 [UZT25050.1]
  ORL52_00295 [UZT21558.1]